A KEGG organism pathway
Organism: Moritella viscosa (Prokaryotes > Bacteria > other Gammaproteobacteria > Moritella)
Projected from a reference pathway through KEGG orthologs, so not all of it need apply to this organism.

Reactions
  di-trans,poly-cis-Undecaprenyl diphosphate => di-trans,poly-cis-Undecaprenyl phosphate. di-trans,poly-cis-Undecaprenyl diphosphate + H2O <=> di-trans,poly-cis-Undecaprenyl phosphate + Orthophosphate (R05627, EC 3.6.1.27). Catalysed by undecaprenyl-diphosphatase: uppP (MVIS_0497).
  UDP-N-acetyl-D-glucosamine + di-trans,poly-cis-Undecaprenyl phosphate => N-Acetyl-alpha-D-glucosaminyl-diphospho-ditrans,octacis-undecaprenol. UDP-N-acetyl-D-glucosamine + di-trans,poly-cis-Undecaprenyl phosphate <=> N-Acetyl-alpha-D-glucosaminyl-diphospho-ditrans,octacis-undecaprenol + UMP (R12859, EC 2.7.8.33). Catalysed by UDP-GlcNAc:undecaprenyl-phosphate/decaprenyl-phosphate GlcNAc-1-phosphate transferase: wecA (MVIS_3759).
  N-Acetyl-alpha-D-glucosaminyl-diphospho-ditrans,octacis-undecaprenol + UDP-N-acetyl-D-mannosamine => N-Acetyl-beta-D-mannosaminyl-(1->4)-N-acetyl-alpha-D-glucosaminyl-diphospho-ditrans,octacis-undecaprenol. UDP-N-acetyl-D-mannosamine + N-Acetyl-alpha-D-glucosaminyl-diphospho-ditrans,octacis-undecaprenol <=> N-Acetyl-beta-D-mannosaminyl-(1->4)-N-acetyl-alpha-D-glucosaminyl-diphospho-ditrans,octacis-undecaprenol + UDP (R06129, EC 2.4.1.187). Catalysed by N-acetylglucosaminyldiphosphoundecaprenol N-acetyl-beta-D-mannosaminyltransferase: MVIS_1952.

This pathway is Teichoic acid biosynthesis - Moritella viscosa.
KEGG pathway mvs00552
Class: Metabolism > Glycan biosynthesis and metabolism
